Organism: Dictyobacter vulcani. Proteins placed by automatic annotation (unreviewed entries).

Sub-pathway: 5-phospho-alpha-D-ribose 1-diphosphate from D-ribose 5-phosphate (route I)
Step 1 of 1: ribose-phosphate diphosphokinase (EC 2.7.6.1). Genes: prs (KDW_22780, A0A5J4KSD8)
  D-ribose 5-phosphate + ATP = 5-phospho-alpha-D-ribose 1-diphosphate + AMP + H(+) [RHEA:15609]

Not placed at a step:
Member: phosphopentomutase (EC 5.4.2.7). Genes: deoB (KDW_03540, A0A5J4KH74)
  2-deoxy-alpha-D-ribose 1-phosphate = 2-deoxy-D-ribose 5-phosphate [RHEA:27658]
  alpha-D-ribose 1-phosphate = D-ribose 5-phosphate [RHEA:18793]

Pathway: 5-phospho-alpha-D-ribose 1-diphosphate biosynthesis (metabolic intermediate biosynthesis) in Dictyobacter vulcani.
